# Pantothenate and CoA biosynthesis - Segatella oris
KEGG pathway poc00770
Organism: Segatella oris (Prokaryotes > Bacteria > Bacteroidota > Segatella)
Projected from a reference pathway through KEGG orthologs, so not all of it need apply to this organism.
Class: Metabolism > Metabolism of cofactors and vitamins

[Coenzyme A biosynthesis, pantothenate => CoA (module M00120, complete in this genome)]
1) Pantothenate => D-4'-Phosphopantothenate. ATP + Pantothenate <=> ADP + D-4'-Phosphopantothenate (R03018, EC 2.7.1.33). Catalysed by type II pantothenate kinase: coaW (NCTC13071_01854).
2) D-4'-Phosphopantothenate => (R)-4'-Phosphopantothenoyl-L-cysteine. CTP + D-4'-Phosphopantothenate + L-Cysteine <=> CMP + Diphosphate + (R)-4'-Phosphopantothenoyl-L-cysteine (R04231, EC 6.3.2.5). Catalysed by phosphopantothenoylcysteine decarboxylase / phosphopantothenate---cysteine ligase: coaBC (NCTC13071_01806).
3) (R)-4'-Phosphopantothenoyl-L-cysteine => Pantetheine 4'-phosphate. (R)-4'-Phosphopantothenoyl-L-cysteine <=> Pantetheine 4'-phosphate + CO2 (R03269, EC 4.1.1.36). Catalysed by phosphopantothenoylcysteine decarboxylase / phosphopantothenate---cysteine ligase: coaBC.
4) Pantetheine 4'-phosphate <=> Dephospho-CoA. ATP + Pantetheine 4'-phosphate <=> Diphosphate + Dephospho-CoA (R03035, EC 2.7.7.3). Catalysed by pantetheine-phosphate adenylyltransferase: coaD (NCTC13071_00397).
5) Dephospho-CoA => CoA. ATP + Dephospho-CoA <=> ADP + CoA (R00130, EC 2.7.1.24). Catalysed by dephospho-CoA kinase: coaE (NCTC13071_01371).

[Pantothenate biosynthesis, valine/L-aspartate => pantothenate (module M00119, partly present)]
1) L-Valine <=> 3-Methyl-2-oxobutanoic acid. L-Valine + 2-Oxoglutarate <=> 3-Methyl-2-oxobutanoic acid + L-Glutamate (R01214, EC 2.6.1.42). Catalysed by branched-chain amino acid aminotransferase: ilvE (NCTC13071_02181).
2) 3-Methyl-2-oxobutanoic acid => 2-Dehydropantoate. 5,10-Methylenetetrahydrofolate + 3-Methyl-2-oxobutanoic acid + H2O <=> Tetrahydrofolate + 2-Dehydropantoate (R01226, EC 2.1.2.11). Catalysed by 3-methyl-2-oxobutanoate hydroxymethyltransferase: panB (NCTC13071_01118).
3) 2-Dehydropantoate <=> (R)-Pantoate. Reaction R02472. No gene is listed for this step.
4) New starting compound: L-Aspartate => beta-Alanine. L-Aspartate <=> beta-Alanine + CO2 (R00489, EC 4.1.1.11). Catalysed by aspartate 1-decarboxylase: panD (NCTC13071_01711).
5) (R)-Pantoate + beta-Alanine => Pantothenate. ATP + (R)-Pantoate + beta-Alanine <=> AMP + Diphosphate + Pantothenate (R02473, EC 6.3.2.1). Catalysed by pantoate--beta-alanine ligase: panC (NCTC13071_01712).

[Further reactions]
Pyruvate => (S)-2-Acetolactate. (S)-2-Acetolactate + CO2 <=> 2 Pyruvate (R00226, EC 2.2.1.6). Catalysed by acetolactate synthase I/II/III large subunit: ilvB (NCTC13071_00847); acetolactate synthase I/III small subunit: ilvH (NCTC13071_00846).
(S)-2-Acetolactate => (R)-2,3-Dihydroxy-3-methylbutanoate. (R)-2,3-Dihydroxy-3-methylbutanoate + NADP+ <=> (S)-2-Acetolactate + NADPH + H+ (R04439, EC 1.1.1.86). Catalysed by ketol-acid reductoisomerase: ilvC (NCTC13071_00844).
(R)-2,3-Dihydroxy-3-methylbutanoate => 3-Methyl-2-oxobutanoic acid. (R)-2,3-Dihydroxy-3-methylbutanoate <=> 3-Methyl-2-oxobutanoic acid + H2O (R04441, EC 4.2.1.9). Catalysed by dihydroxy-acid dehydratase: ilvD (NCTC13071_00848).
Pantetheine => Pantetheine 4'-phosphate. ATP + Pantetheine <=> ADP + Pantetheine 4'-phosphate (R02971, EC 2.7.1.33). Catalysed by type II pantothenate kinase: coaW.
N-((R)-Pantothenoyl)-L-cysteine => (R)-4'-Phosphopantothenoyl-L-cysteine. ATP + N-((R)-Pantothenoyl)-L-cysteine <=> ADP + (R)-4'-Phosphopantothenoyl-L-cysteine (R04391, EC 2.7.1.33). Catalysed by type II pantothenate kinase: coaW.

[Modules complete in this genome]
Valine/isoleucine biosynthesis, pyruvate => valine / 2-oxobutanoate => isoleucine (M00019)
Coenzyme A biosynthesis, pantothenate => CoA (M00120)
